Organism: Lentilactobacillus kosonis. Proteins placed by automatic annotation (unreviewed entries).

Sub-pathway: 5-phospho-alpha-D-ribose 1-diphosphate from D-ribose 5-phosphate (route I)
Step 1 of 1: ribose-phosphate diphosphokinase (EC 2.7.6.1). Genes: prs (NBRC111893_2239, A0A401FP17), prs (NBRC111893_2348, A0A401FPA3)
  D-ribose 5-phosphate + ATP = 5-phospho-alpha-D-ribose 1-diphosphate + AMP + H(+) [RHEA:15609]

Pathway: 5-phospho-alpha-D-ribose 1-diphosphate biosynthesis (metabolic intermediate biosynthesis) in Lentilactobacillus kosonis.
